N-acetylneuraminate degradation in Phycicoccus elongatus Lp2

Class: Amino-sugar metabolism. Proteins placed by automatic annotation (unreviewed entries).

Sub-pathway: D-fructose 6-phosphate from N-acetylneuraminate
Step 3 of 5: N-acylglucosamine-6-phosphate 2-epimerase (EC 5.1.3.9). Genes: nanE (BN10_1180012, N0DXW0)
  an N-acyl-D-glucosamine 6-phosphate = an N-acyl-D-mannosamine 6-phosphate [RHEA:23932]
Step 5 of 5: glucosamine-6-phosphate deaminase (EC 3.5.99.6). Genes: nagB (BN10_1180011, N0DZG8)
  alpha-D-glucosamine 6-phosphate + H2O = beta-D-fructose 6-phosphate + NH4(+) [RHEA:12172]
